Guanine degradation in Gluconobacter aidae

Class: Purine metabolism. Proteins placed by automatic annotation (unreviewed entries).

Sub-pathway: xanthine from guanine
Step 1 of 1: guanine deaminase (EC 3.5.4.3). Genes: guaD (GFJ39_02965, A0A7X1VPF5)
  guanine + H2O + H(+) = xanthine + NH4(+) [RHEA:14665]
